Pentose and glucuronate interconversion in Sporomusa termitida

Class: Carbohydrate metabolism. Proteins placed by automatic annotation (unreviewed entries).

Member: mannonate dehydratase (EC 4.2.1.8). Genes: uxuA (SPTER_46230, A0A517E0L6)
  D-mannonate = 2-dehydro-3-deoxy-D-gluconate + H2O [RHEA:20097]
